Sucrose metabolism in Zea mays subsp. mays

Class: Glycan biosynthesis. Proteins placed by automatic annotation (unreviewed entries).

Other members. Genes: sut4 (U5Y1J4)
